Phosphate and sulfur in Rhodococcus zopfii NBRC 100606 JCM 9919
Subsystem of EMBL GEMs Rhodococcus zopfii NBRC 100606 JCM 9919, a genome-scale metabolic model of Rhodococcus zopfii NBRC 100606 JCM 9919. It holds 8 reactions and 2 genes.
The model file names no subsystems; reactions are grouped by the subsystem or pathway that their identifiers have in BiGG, VMH, KEGG or MetaCyc, so a group may be only a fragment of its pathway.

1. FMN dependent monooxygenase  ethanesulfonate (FDMO1)
   O2 + Ethanesulfonate + Flavin mononucleotide reduced => Acetaldehyde + FMN + H+ + H2O + Sulfite  (cytosol)
   Genes: WP_072814707.1

2. Sulfite reductase  NADPH2 (SULR_1), EC 1.8.1.2
   4 H+ + 3 Nicotinamide adenine dinucleotide phosphate - reduced + Sulfite => 3 H2O + Hydrogen sulfide + 3 Nicotinamide adenine dinucleotide phosphate  (cytosol)
   Genes: WP_072812889.1

3. FmnRD dependent monooxygenase  methanesulfonate (FDMO_1)
   Methanesulfonate + O2 + Flavin mononucleotide reduced => Formaldehyde + FMN + H+ + H2O + Sulfite  (cytosol)
   Genes: WP_072814707.1

4. FMN dependent monooxygenase  butanesulfonate (FDMO2_1)
   O2 + Butanesulfonate + Flavin mononucleotide reduced => Butanal + FMN + H+ + H2O + Sulfite  (cytosol)
   Genes: WP_072814707.1

5. FMN dependent monooxygenase  hexanesulfonate (FDMO3_1)
   O2 + Flavin mononucleotide reduced + Hexanesulfonate => FMN + H+ + H2O + Sulfite + Hexanal  (cytosol)
   Genes: WP_072814707.1

6. FMN dependent monooxygenase  taurine (FDMO4_1)
   O2 + Taurine + Flavin mononucleotide reduced => FMN + H+ + H2O + Sulfite + Aminoacetaldehyde  (cytosol)
   Genes: WP_072814707.1

7. FMN dependent monooxygenase  sulfoacetate (FDMO5_1)
   O2 + Flavin mononucleotide reduced + Sulfoacetate => FMN + Glyoxylate + H+ + H2O + Sulfite  (cytosol)
   Genes: WP_072814707.1

8. FMN dependent monooxygenase  isethionate (FDMO6_1)
   O2 + Flavin mononucleotide reduced + Isethionate => FMN + Glycolaldehyde + H+ + H2O + Sulfite  (cytosol)
   Genes: WP_072814707.1

Genes: WP_072814707.1, WP_072812889.1